NAD biosynthesis in Geitlerinema PCC 7407

Genome GCF_000317045.1 (Cyanobacteriota); 7 of 9 orthologous groups present.

- NadB, Aspartate oxidase (COG0029; EC 1.4.3.16): GEI7407_RS14895 (WP_015173028.1, 565 aa)
- NadA, Quinolinate synthase (COG0379; EC 2.5.1.72): GEI7407_RS03830 (WP_015170811.1, 320 aa)
- NadC, Nicotinate-nucleotide pyrophosphorylase (COG0157; EC 2.4.2.19): GEI7407_RS01070 (WP_015170285.1, 289 aa)
- PncB, Nicotinate phosphoribosyltransferase (COG1488; EC 6.3.4.21): GEI7407_RS14270 (WP_015172905.1, 455 aa)
- NadD, Nicotinate mononucleotide adenylyltransferase (COG1057; EC 2.7.7.18): GEI7407_RS14275 (WP_015172906.1, 199 aa), GEI7407_RS20305 (WP_015172690.1, 231 aa)
- NadE, NAD+ synthase (COG0171; EC 6.3.1.5): GEI7407_RS14285 (WP_015172908.1, 578 aa)
- PncC, Nicotinamide mononucleotide deamidase (COG1546; EC 3.5.1.42): GEI7407_RS00050 (WP_015170082.1, 423 aa)
Not found in this genome: NadR (COG1056), NadR3 (COG3172)
